C5-Branched dibasic acid metabolism - Castellaniella sp. MT123
KEGG pathway cast00660
Organism: Castellaniella sp. MT123 (Prokaryotes > Bacteria > Betaproteobacteria > Castellaniella)
The steps and any description are KEGG's general ones. This genome's genes are matched to them by orthology.
Only part of this genome's gene assignments is listed here.
Class: Metabolism > Carbohydrate metabolism

Reactions:
  (R)-2-Methylmalate <=> 2-Methylmaleate. (R)-2-Methylmalate <=> 2-Methylmaleate + H2O (R03896, EC 4.2.1.35). Catalysed by 3-isopropylmalate/(R)-2-methylmalate dehydratase small subunit: leuD (ABCV34_04285).
  2-Methylmaleate <=> D-erythro-3-Methylmalate. 2-Methylmaleate + H2O <=> D-erythro-3-Methylmalate (R03898, EC 4.2.1.35). Catalysed by 3-isopropylmalate/(R)-2-methylmalate dehydratase small subunit: leuD.
  D-erythro-3-Methylmalate <=> 2-Oxobutanoate. 2-Oxobutanoate + CO2 + NADH + H+ <=> D-erythro-3-Methylmalate + NAD+ (R00994, EC 1.1.1.85). Catalysed by 3-isopropylmalate dehydrogenase: leuB (ABCV34_04280).
  Pyruvate => (S)-2-Acetolactate. (S)-2-Acetolactate + CO2 <=> 2 Pyruvate (R00226, EC 2.2.1.6). Catalysed by acetolactate synthase I/III small subunit: ilvN (ABCV34_01215).
  Itaconate <=> Itaconyl-CoA. ATP + Itaconate + CoA <=> ADP + Orthophosphate + Itaconyl-CoA (R02404, EC 6.2.1.5). Catalysed by succinyl-CoA synthetase alpha subunit: sucD (ABCV34_04430); succinyl-CoA synthetase beta subunit: sucC (ABCV34_04435).
